One subsystem of Oribacterium_sp._NK2B42_[OrispNK2B42_FD]-draft (thh32/MiMiC2), a genome-scale metabolic model of Oribacterium sp. NK2B42: 3 reactions and 3 genes.

1. galactitol-1-phosphate:NAD+ oxidoreductase, EC 1.1.1.251
   NAD + Galactitol 1-phosphate ⇌ NADH + L-Tagatose 6-phosphate  (cytosol)
   Genes: scaffold00008_6468_5461

2. Galactitol-1-phosphate:NAD oxidoreductase, EC 1.1.1.251
   NAD + Galactitol 1-phosphate ⇌ H+ + NADH + D-Tagatose 6-phosphate  (cytosol)
   Genes: scaffold00008_6468_5461
   KEGG R05571; MetaNetX MNXR100275

3. ATP:D-tagatose-6-phosphate 1-phosphotransferase, EC 2.7.1.11
   ATP + D-Tagatose 6-phosphate → H+ + ADP + D-Tagatose 1,6-biphosphate  (cytosol)
   Genes: scaffold00002_24376_25338 or scaffold00068_346_1353
   KEGG R03236; MetaNetX MNXR102509

Subsystem: galactitol degradation